Glyoxylate Metabolism in Gallionella capsiferriformans ES 2
Subsystem of EMBL GEMs Gallionella capsiferriformans ES 2, a genome-scale metabolic model of Gallionella capsiferriformans ES 2. It holds 3 reactions and 1 gene.
The model file names no subsystems; reactions are grouped by the subsystem or pathway that their identifiers have in BiGG, VMH, KEGG or MetaCyc, so a group may be only a fragment of its pathway.

reaction | equation | compartment | EC | gene rule | PMID
GLYCK: Glycerate kinase | ATP + (R)-Glycerate → 3-Phospho-D-glycerate + ADP + H+ | cytosol | 2.7.1.31 | - | -
GLYCLTDx: Glycolate dehydrogenase (NAD) | Glyoxylate + H+ + NADH → Glycolate + NAD+ | cytosol | 1.1.1.79 | WP_013294822.1 | -
GLYCLTDy: Glycolate dehydrogenase (NADP) | Glyoxylate + H+ + NADPH → Glycolate + NADP+ | cytosol | 1.1.1.79 | WP_013294822.1 | -